Pathway: Pyruvate metabolism - Candidatus Gromoviella agglomerans
KEGG pathway gagg00620
Organism: Candidatus Gromoviella agglomerans (Prokaryotes > Bacteria > Alphaproteobacteria > Gromoviella)
The steps and any description are KEGG's general ones. This genome's genes are matched to them by orthology.
Class: Metabolism > Carbohydrate metabolism

[Pyruvate oxidation, pyruvate => acetyl-CoA (module M00307, complete in this genome)]
(1) Pyruvate + Thiamin diphosphate => 2-(alpha-Hydroxyethyl)thiamine diphosphate. Pyruvate + Thiamin diphosphate <=> 2-(alpha-Hydroxyethyl)thiamine diphosphate + CO2 (R00014, EC 1.2.4.1). Catalysed by pyruvate dehydrogenase E1 component subunit alpha: Gromo_00195; pyruvate dehydrogenase E1 component subunit beta: Gromo_00196.
(2) 2-(alpha-Hydroxyethyl)thiamine diphosphate + Enzyme N6-(lipoyl)lysine <=> [Dihydrolipoyllysine-residue acetyltransferase] S-acetyldihydrolipoyllysine + Thiamin diphosphate (R03270, EC 1.2.4.1). Catalysed by pyruvate dehydrogenase E1 component subunit alpha: Gromo_00195; pyruvate dehydrogenase E1 component subunit beta: Gromo_00196.
(3) [Dihydrolipoyllysine-residue acetyltransferase] S-acetyldihydrolipoyllysine <=> Acetyl-CoA + Enzyme N6-(dihydrolipoyl)lysine. Acetyl-CoA + Enzyme N6-(dihydrolipoyl)lysine <=> CoA + [Dihydrolipoyllysine-residue acetyltransferase] S-acetyldihydrolipoyllysine (R02569, EC 2.3.1.12). Catalysed by pyruvate dehydrogenase E2 component (dihydrolipoyllysine-residue acetyltransferase): Gromo_00075.
* Alternative to steps 1-3: Pyruvate => Acetyl-CoA. Pyruvate + CoA + NAD+ <=> Acetyl-CoA + CO2 + NADH + H+ (R00209, EC 1.2.1.104). Catalysed by pyruvate dehydrogenase E1 component subunit alpha: Gromo_00195; pyruvate dehydrogenase E1 component subunit beta: Gromo_00196; dihydrolipoyl dehydrogenase: Gromo_00064; pyruvate dehydrogenase E2 component (dihydrolipoyllysine-residue acetyltransferase): Gromo_00075.
(4) Enzyme N6-(dihydrolipoyl)lysine <=> Enzyme N6-(lipoyl)lysine. Enzyme N6-(dihydrolipoyl)lysine + NAD+ <=> Enzyme N6-(lipoyl)lysine + NADH + H+ (R07618, EC 1.8.1.4). Catalysed by dihydrolipoyl dehydrogenase: Gromo_00064.

[Further reactions]
* Acetyl-CoA => Malonyl-CoA. ATP + Acetyl-CoA + HCO3- <=> ADP + Orthophosphate + Malonyl-CoA (R00742, EC 6.4.1.2). Catalysed by acetyl-CoA carboxylase, biotin carboxylase subunit: Gromo_00357; acetyl-CoA carboxylase biotin carboxyl carrier protein: Gromo_00368.

[Other genes on the map]
* Gromo_00355: Acetyl-coenzyme
* Gromo_00226: Acetyl-coenzyme

[Modules complete in this genome]
* Pyruvate oxidation, pyruvate => acetyl-CoA (M00307)
